Organism: Zhengella mangrovi. Proteins placed by automatic annotation (unreviewed entries).

Sub-pathway: heme O from protoheme
Step 1 of 1: heme o synthase (EC 2.5.1.141). Genes: ctaB (CSC94_11305, A0A2G1QNR6)
  heme b + (2E,6E)-farnesyl diphosphate + H2O = Fe(II)-heme o + diphosphate [RHEA:28070]

Pathway: heme O biosynthesis (porphyrin-containing compound metabolism) in Zhengella mangrovi.
